1,6-anhydro-N-acetylmuramate degradation in Pararhodobacter oceanensis

Class: Amino-sugar metabolism. Proteins placed by automatic annotation (unreviewed entries).

Member: anhydro-N-acetylmuramic acid kinase (EC 2.7.1.170). Genes: anmK (DDE20_16455, A0A2T8HQK7)
  1,6-anhydro-N-acetyl-beta-muramate + ATP + H2O = N-acetyl-D-muramate 6-phosphate + ADP + H(+) [RHEA:24952]
